Caprolactam degradation - Halomonas campaniensis
KEGG pathway hcs00930
Organism: Halomonas campaniensis (Prokaryotes > Bacteria > other Gammaproteobacteria > Halomonas)
The steps and any description are KEGG's general ones. This genome's genes are matched to them by orthology.
Class: Metabolism > Xenobiotics biodegradation and metabolism

Reactions:
* 5-Carboxy-2-pentenoyl-CoA => (3S)-3-Hydroxyadipyl-CoA. 5-Carboxy-2-pentenoyl-CoA + H2O <=> (3S)-3-Hydroxyadipyl-CoA (R06942, EC 4.2.1.17). Catalysed by enoyl-CoA hydratase: FF32_04550; 3-hydroxyacyl-CoA dehydrogenase / enoyl-CoA hydratase / 3-hydroxybutyryl-CoA epimerase / enoyl-CoA isomerase: fadB (FF32_12510).
* (3S)-3-Hydroxyadipyl-CoA => 3-Oxoadipyl-CoA. (3S)-3-Hydroxyadipyl-CoA + NAD+ <=> 3-Oxoadipyl-CoA + NADH + H+ (R06941, EC 1.1.1.35). Catalysed by 3-hydroxyacyl-CoA dehydrogenase / enoyl-CoA hydratase / 3-hydroxybutyryl-CoA epimerase / enoyl-CoA isomerase: fadB.
